EMBL GEMs Pseudoalteromonas ulvae TC14: Amino acids and related molecules
Organism: Pseudoalteromonas ulvae TC14
6 reactions and 2 genes.
The model file names no subsystems; reactions are grouped by the subsystem or pathway that their identifiers have in BiGG, VMH, KEGG or MetaCyc, so a group may be only a fragment of its pathway.

reaction | equation | compartment | EC | gene rule | PMID
Dihydroxy acid dehydratase  2 3 dihydroxy 3 methylpentanoate | (R)-2,3-Dihydroxy-3-methylpentanoate → H2O + R 2 Oxo 3 methylpentanoate | cytosol | - | - | -
Isoleucine dehydrogenase | H2O + L-Isoleucine + NAD+ ⇌ H+ + NADH + Ammonium + R 2 Oxo 3 methylpentanoate | cytosol | 1.4.1.20, 1.4.1.9 | WP_086743169.1 | -
Ornithine carbamoyltransferase | Carbamoyl phosphate + L Ornithine ⇌ L-Citrulline + H+ + Phosphate | cytosol | 2.1.3.3 | WP_086744283.1 | -
Ornithine transaminase | 2-Oxoglutarate + L Ornithine → L-Glutamate + L-Glutamate 5-semialdehyde | cytosol | 2.6.1.13 | - | -
5 deoxyribos 5 ylhomocysteinase | H2O + S-Ribosyl-L-homocysteine → L-Homocysteine + D-Ribose | cytosol | 4.4.1.21 | - | -
2 keto 4 methylthiobutyrate transamination | L-Aspartate + 2-keto-4-methylthiobutyrate → L-Methionine + Oxaloacetate | cytosol | - | - | -